# Lipid metabolism > lipid degradation > phospholipase activities > phospholipase A2 activities

Organism: Spirodela polyrhiza
Source: MapMan bin assignment (PLAZA 5.0)

Lipid metabolism > lipid degradation > phospholipase activities > phospholipase A2 activities > phospholipase A2 (sPLA2) (2):
Spipo15G0027600 Spipo16G0025400

Lipid metabolism > lipid degradation > phospholipase activities > phospholipase A2 activities > phospholipase A2 (pPLA2-I) (1):
Spipo7G0016300

Lipid metabolism > lipid degradation > phospholipase activities > phospholipase A2 activities > phospholipase A2 (pPLA2-II) (4):
Spipo0G0064600, Spipo15G0018500, Spipo0G0066200, Spipo0G0064500

Lipid metabolism > lipid degradation > phospholipase activities > phospholipase A2 activities > phospholipase A2 (pPLA2-III) (4):
Spipo22G0000500, Spipo13G0047800, Spipo5G0037600, Spipo1G0000800

Identifier: 5.7.2.2
Parent bin: Lipid metabolism > lipid degradation > phospholipase activities
Child terms with annotated genes: Lipid metabolism > lipid degradation > phospholipase activities > phospholipase A2 activities > phospholipase A2 (sPLA2) (2); Lipid metabolism > lipid degradation > phospholipase activities > phospholipase A2 activities > phospholipase A2 (pPLA2-I) (1); Lipid metabolism > lipid degradation > phospholipase activities > phospholipase A2 activities > phospholipase A2 (pPLA2-II) (4); Lipid metabolism > lipid degradation > phospholipase activities > phospholipase A2 activities > phospholipase A2 (pPLA2-III) (4)
